# Phytohormone action > signalling peptides > NCRP (non-cysteine-rich-peptide) category > CEP-peptide activity > CEP-precursor polypeptide

Organism: Ananas comosus
Source: MapMan bin assignment (PLAZA 5.0)

Genes assigned to this bin (2):
- Aco009533
- Aco001295

Identifier: 11.10.1.3.1
Parent bin: Phytohormone action > signalling peptides > NCRP (non-cysteine-rich-peptide) category > CEP-peptide activity
